One subsystem of EMBL GEMs Bifidobacterium psychraerophilum LMG 21775, a genome-scale metabolic model of Bifidobacterium psychraerophilum LMG 21775: 10 reactions and 10 genes.
The model file names no subsystems; reactions are grouped by the subsystem or pathway that their identifiers have in BiGG, VMH, KEGG or MetaCyc, so a group may be only a fragment of its pathway.

- Acetate + ATP ⇌ Acetyl phosphate + ADP in the cytosol. Acetate kinase (EC 2.7.2.15), encoded by WP_033496228.1 or WP_033496690.1.
- Acetyl-CoA + Phosphate ⇌ Acetyl phosphate + Coenzyme A in the cytosol. Phosphotransacetylase (EC 2.3.1.8), encoded by WP_081884355.1.
- Acetol + H+ + Nicotinamide adenine dinucleotide phosphate - reduced → (S)-Propane-1,2-diol + Nicotinamide adenine dinucleotide phosphate in the cytosol. Aldose reductase (acetol), no gene assigned.
- Reduced glutathione + D-Lactaldehyde + Nicotinamide adenine dinucleotide ⇌ H+ + (R)-S-Lactoylglutathione + Nicotinamide adenine dinucleotide - reduced in the cytosol. D-Lactaldehyde NAD+ oxidoreductase (glutathione-formylating), encoded by WP_033497095.1.
- D-Lactate + Nicotinamide adenine dinucleotide ⇌ H+ + Nicotinamide adenine dinucleotide - reduced + Pyruvate in the cytosol. D-lactate dehydrogenase (EC 1.1.1.28), encoded by WP_051921730.1.
- Coenzyme A + Pyruvate → Acetyl-CoA + Formate in the cytosol. Pyruvate formate lyase (EC 2.3.1.54), encoded by WP_033495311.1 or (WP_033495311.1 and WP_033495312.1).
- Acetaldehyde + Coenzyme A + Nicotinamide adenine dinucleotide ⇌ Acetyl-CoA + H+ + Nicotinamide adenine dinucleotide - reduced in the cytosol. Acetaldehyde dehydrogenase (acetylating) (EC 1.2.1.10), encoded by WP_033494722.1.
- H+ + H2O + 1.5 O2 + Phosphate + Pyruvate → Acetyl phosphate + CO2 + 2 Hydrogen peroxide in the cytosol. Pyruvate Oxidase (2), encoded by WP_051921305.1.
- Acetaldehyde + H+ + Nicotinamide adenine dinucleotide - reduced → Ethanol + Nicotinamide adenine dinucleotide in the cytosol. Alcohol dehydrogenase  reverse rxn  acetaldehyde   ethanol (EC 1.1.1.71), encoded by WP_081884055.1.
- Ethanol + Nicotinamide adenine dinucleotide ⇌ Acetaldehyde + H+ + Nicotinamide adenine dinucleotide - reduced in the cytosol. Alcohol dehydrogenase (ethanol) (EC 1.1.1.71), encoded by WP_081884055.1.

Subsystem: Pyruvate metabolism